Pathway: Mismatch repair - Moellerella wisconsensis
KEGG pathway mwi03430
Organism: Moellerella wisconsensis (Prokaryotes > Bacteria > Enterobacteria > Moellerella)
Derived from the reference map by orthology, which does not show that the pathway is active here.
Class: Genetic Information Processing > Replication and repair

[Genes]
  mutS (MNY66_03040): DNA mismatch repair protein MutS [K03555]
  mutL (MNY66_14575): DNA mismatch repair endonuclease MutL [K03572]
  mutH (MNY66_11340): DNA mismatch repair endonuclease MutH [K03573]
  uvrD (MNY66_14690): DNA helicase II [K03657; EC 5.6.2.4]
  sbcB (MNY66_09460): exodeoxyribonuclease I [K01141; EC 3.1.11.1]
  xseA (MNY66_08815): exodeoxyribonuclease VII large subunit [K03601; EC 3.1.11.6]
  xseB (MNY66_13000): exodeoxyribonuclease VII small subunit [K03602; EC 3.1.11.6]
  recJ (MNY66_10995): single-stranded-DNA-specific exonuclease RecJ [K07462; EC 3.1.-.-]
  ssb (MNY66_04600): single-stranded DNA-binding protein [K03111]
  MNY66_13730: single-stranded DNA-binding protein [K03111]
  MNY66_17430: single-stranded DNA-binding protein [K03111]
  dnaE (MNY66_02820): DNA polymerase III subunit alpha [K02337; EC 2.7.7.7]
  MNY66_17250: DNA polymerase III subunit beta [K02338; EC 2.7.7.7]
  dnaN (MNY66_00010): DNA polymerase III subunit beta [K02338; EC 2.7.7.7]
  dnaX (MNY66_12355): DNA polymerase III subunit gamma/tau [K02343; EC 2.7.7.7]
  holA (MNY66_03675): DNA polymerase III subunit delta [K02340; EC 2.7.7.7]
  holB (MNY66_09370): DNA polymerase III subunit delta' [K02341; EC 2.7.7.7]
  dnaQ (MNY66_12810): DNA polymerase III subunit epsilon [K02342; EC 2.7.7.7]
  MNY66_08735: DNA polymerase III subunit theta [K02345; EC 2.7.7.7]
  MNY66_14185: DNA polymerase III subunit chi [K02339; EC 2.7.7.7]
  MNY66_13390: DNA polymerase III subunit psi [K02344; EC 2.7.7.7]
  ligA (MNY66_10220): NAD-dependent DNA ligase LigA [K01972; EC 6.5.1.2]
  ligB (MNY66_00930): NAD-dependent DNA ligase LigB [K01972; EC 6.5.1.2]
  MNY66_17260: DNA adenine methylase [K06223; EC 2.1.1.72]
  dam (MNY66_00295): adenine-specific DNA-methyltransferase [K06223; EC 2.1.1.72]
